Protein biosynthesis > ribosome biogenesis > small ribosomal subunit (SSU) > SSU proteome > component RPS17
Trochodendron aralioides, MapMan bin assignment (PLAZA 5.0)

Identifier: 17.1.3.1.19
Parent bin: Protein biosynthesis > ribosome biogenesis > small ribosomal subunit (SSU) > SSU proteome

Genes assigned to this bin (3):
- TAR369G1096
- TAR623G0032
- TAR636G3623
